OPLAH
Organism: Homo sapiens
Evidence: text mining, prediction, high-throughput screens or automatic expansion of pathway diagrams; not curated as such by hand
Identifier: O14841
Protein name: 5-oxoprolinase

Text-mined or predicted regulation:
Transcription factors without a cited paper, each regulates transcription of OPLAH: CTCF, EGR1, ESR1, HNF4A [PAZAR, DoRothEA confidence D]; IRF9, MBD3, SMAD5, TEAD2, ZNF165, ZNF197, ZNF592, ZNF766 [ReMap, DoRothEA confidence D]; MBD2 [HOCOMOCO, ReMap, DoRothEA confidence C]; TFAP2C [HOCOMOCO, PAZAR, DoRothEA confidence C]